Brassinosteroid biosynthesis II

Organism: Lactuca sativa
Source: Plant Reactome R-LSA-1119456; GO: brassinosteroid biosynthetic process (GO:0016132)

Inferred computationally, by protein orthology, from the curated rice pathway; names of forms and residue numbers follow that pathway's proteins.

Part of: Hormone signaling, transport, and metabolism

Steps (the source gives no order):

Reaction 1: (22alpha)-hydroxy-campest-4-en-3-one+NADPH->(22alpha)-hydroxy-5alpha-campestan-3-one+NADP+
Inputs: (22alpha)-hydroxy-campest-4-en-3-one + NADPH + H+
Outputs: (22alpha)-hydroxy-5alpha-campestan-3-one + NADP+
Compartment: cytosol
Enzyme or catalyst: 3-oxo-5-alpha-steroid 4-dehydrogenase, 3-oxo-5-alpha-steroid 4-dehydrogenase activity (EC 1.3.99.5)
Where:
  (22alpha)-hydroxy-campest-4-en-3-one = (22S)-22-hydroxycampest-4-en-3-one
  (22alpha)-hydroxy-5alpha-campestan-3-one = (5alpha,22S,24R)-22-hydroxyergostan-3-one
  3-oxo-5-alpha-steroid 4-dehydrogenase = any of gene-LSAT_5X155401, gene-LSAT_2X119361, Homologues of 3-oxo-5-alpha-steroid 4-dehydrogenase (LOC_OS04G48750.1), Homologues of 3-oxo-5-alpha-steroid 4-dehydrogenase (LOC_OS07G06800.1)
  Homologues of 3-oxo-5-alpha-steroid 4-dehydrogenase (LOC_OS04G48750.1) = any of gene-LSAT_3X44301, gene-LSAT_3X44541, gene-LSAT_3X44581
  Homologues of 3-oxo-5-alpha-steroid 4-dehydrogenase (LOC_OS07G06800.1) = any of gene-LSAT_8X22421, gene-LSAT_0X35680, gene-LSAT_2X107340, gene-LSAT_8X22461, gene-LSAT_2X107320

Reaction 2: campest-4-en-3-one+NADPH->(5alpha)-campestan-3-one+NADP+
Inputs: campest-4-en-3-one + NADPH + H+
Outputs: (5alpha)-campestan-3-one + NADP+
Compartment: cytosol
Enzyme or catalyst: gene-LSAT_5X155401, oxidoreductase activity, acting on the CH-CH group of donors, NAD or NADP as acceptor (EC 1.3.1)

Participating genes (10): gene-LSAT_0X35680, gene-LSAT_2X107320, gene-LSAT_2X107340, gene-LSAT_2X119361, gene-LSAT_3X44301, gene-LSAT_3X44541, gene-LSAT_3X44581, gene-LSAT_5X155401, gene-LSAT_8X22421, gene-LSAT_8X22461